A KEGG organism pathway
Organism: Anopheles albimanus (Eukaryotes > Animals > Insects > Diptera)
Genes are placed on KEGG's reference pathway by orthology. The organism may not use every step.

[Reaction sequence 1]
(1) Acyl-CoA + Acetyl-CoA => 3-Oxoacyl-CoA. Acyl-CoA + Acetyl-CoA <=> CoA + 3-Oxoacyl-CoA (R00391, EC 2.3.1.16). Catalysed by acetyl-CoA acyltransferase 2: yip2 (118466474); acetyl-CoA acyltransferase: Mtpbeta (118463732).
(2) 3-Oxoacyl-CoA <=> (3S)-3-Hydroxyacyl-CoA. (3S)-3-Hydroxyacyl-CoA + NAD+ <=> 3-Oxoacyl-CoA + NADH + H+ (R01778, EC 1.1.1.211). Catalysed by enoyl-CoA hydratase / long-chain 3-hydroxyacyl-CoA dehydrogenase: Mtpalpha (118456776).
(3) (3S)-3-Hydroxyacyl-CoA <=> trans-2,3-Dehydroacyl-CoA. (3S)-3-Hydroxyacyl-CoA <=> trans-2,3-Dehydroacyl-CoA + H2O (R02685, EC 4.2.1.17). Catalysed by enoyl-CoA hydratase: Echs1 (118466744); enoyl-CoA hydratase / long-chain 3-hydroxyacyl-CoA dehydrogenase: Mtpalpha.
(4) trans-2,3-Dehydroacyl-CoA => Acyl-CoA. Acyl-CoA + NADP+ <=> trans-2,3-Dehydroacyl-CoA + NADPH + H+ (R07162, EC 1.3.1.38). Catalysed by mitochondrial enoyl-[acyl-carrier protein] reductase / trans-2-enoyl-CoA reductase: 118466738.
(5) From the substrate of step 1: Butanoyl-CoA + Acetyl-CoA => 3-Oxohexanoyl-CoA. Acetyl-CoA + Butanoyl-CoA <=> CoA + 3-Oxohexanoyl-CoA (R01177, EC 2.3.1.16). Catalysed by acetyl-CoA acyltransferase 2: yip2; acetyl-CoA acyltransferase: Mtpbeta.
(6) 3-Oxohexanoyl-CoA <=> (S)-Hydroxyhexanoyl-CoA. (S)-Hydroxyhexanoyl-CoA + NAD+ <=> 3-Oxohexanoyl-CoA + NADH + H+ (R04748, EC 1.1.1.211). Catalysed by enoyl-CoA hydratase / long-chain 3-hydroxyacyl-CoA dehydrogenase: Mtpalpha.
(7) (S)-Hydroxyhexanoyl-CoA <=> trans-Hex-2-enoyl-CoA. (S)-Hydroxyhexanoyl-CoA <=> trans-Hex-2-enoyl-CoA + H2O (R04749, EC 4.2.1.17). Catalysed by enoyl-CoA hydratase: Echs1; enoyl-CoA hydratase / long-chain 3-hydroxyacyl-CoA dehydrogenase: Mtpalpha.
(8) trans-Hex-2-enoyl-CoA => Hexanoyl-CoA. trans-Hex-2-enoyl-CoA + NADPH + H+ <=> Hexanoyl-CoA + NADP+ (R06985, EC 1.3.1.38). Catalysed by mitochondrial enoyl-[acyl-carrier protein] reductase / trans-2-enoyl-CoA reductase: 118466738.
(9) Hexanoyl-CoA + Acetyl-CoA => 3-Oxooctanoyl-CoA. Hexanoyl-CoA + Acetyl-CoA <=> CoA + 3-Oxooctanoyl-CoA (R04747, EC 2.3.1.16). Catalysed by acetyl-CoA acyltransferase 2: yip2; acetyl-CoA acyltransferase: Mtpbeta.
(10) 3-Oxooctanoyl-CoA <=> (S)-3-Hydroxyoctanoyl-CoA. (S)-3-Hydroxyoctanoyl-CoA + NAD+ <=> 3-Oxooctanoyl-CoA + NADH + H+ (R04745, EC 1.1.1.211). Catalysed by enoyl-CoA hydratase / long-chain 3-hydroxyacyl-CoA dehydrogenase: Mtpalpha.
(11) (S)-3-Hydroxyoctanoyl-CoA <=> trans-Oct-2-enoyl-CoA. (S)-3-Hydroxyoctanoyl-CoA <=> trans-Oct-2-enoyl-CoA + H2O (R04746, EC 4.2.1.17). Catalysed by enoyl-CoA hydratase: Echs1; enoyl-CoA hydratase / long-chain 3-hydroxyacyl-CoA dehydrogenase: Mtpalpha.
(12) trans-Oct-2-enoyl-CoA => Octanoyl-CoA. Octanoyl-CoA + NADP+ <=> trans-Oct-2-enoyl-CoA + NADPH + H+ (R03776, EC 1.3.1.38). Catalysed by mitochondrial enoyl-[acyl-carrier protein] reductase / trans-2-enoyl-CoA reductase: 118466738.
(13) Octanoyl-CoA + Acetyl-CoA => 3-Oxodecanoyl-CoA. Octanoyl-CoA + Acetyl-CoA <=> CoA + 3-Oxodecanoyl-CoA (R03778, EC 2.3.1.16). Catalysed by acetyl-CoA acyltransferase 2: yip2; acetyl-CoA acyltransferase: Mtpbeta.
(14) 3-Oxodecanoyl-CoA <=> (S)-Hydroxydecanoyl-CoA. (S)-Hydroxydecanoyl-CoA + NAD+ <=> 3-Oxodecanoyl-CoA + NADH + H+ (R04743, EC 1.1.1.211). Catalysed by enoyl-CoA hydratase / long-chain 3-hydroxyacyl-CoA dehydrogenase: Mtpalpha.
(15) (S)-Hydroxydecanoyl-CoA <=> trans-Dec-2-enoyl-CoA. (S)-Hydroxydecanoyl-CoA <=> trans-Dec-2-enoyl-CoA + H2O (R04744, EC 4.2.1.17). Catalysed by enoyl-CoA hydratase: Echs1; enoyl-CoA hydratase / long-chain 3-hydroxyacyl-CoA dehydrogenase: Mtpalpha.
(16) trans-Dec-2-enoyl-CoA => Decanoyl-CoA. Decanoyl-CoA + NADP+ <=> trans-Dec-2-enoyl-CoA + NADPH + H+ (R04753, EC 1.3.1.38). Catalysed by mitochondrial enoyl-[acyl-carrier protein] reductase / trans-2-enoyl-CoA reductase: 118466738.
(17) Decanoyl-CoA + Acetyl-CoA => 3-Oxododecanoyl-CoA. Decanoyl-CoA + Acetyl-CoA <=> CoA + 3-Oxododecanoyl-CoA (R04742, EC 2.3.1.16). Catalysed by acetyl-CoA acyltransferase 2: yip2; acetyl-CoA acyltransferase: Mtpbeta.
(18) 3-Oxododecanoyl-CoA <=> (S)-3-Hydroxydodecanoyl-CoA. (S)-3-Hydroxydodecanoyl-CoA + NAD+ <=> 3-Oxododecanoyl-CoA + NADH + H+ (R04741, EC 1.1.1.211). Catalysed by enoyl-CoA hydratase / long-chain 3-hydroxyacyl-CoA dehydrogenase: Mtpalpha.
(19) (S)-3-Hydroxydodecanoyl-CoA <=> 2-trans-Dodecenoyl-CoA. (S)-3-Hydroxydodecanoyl-CoA <=> 2-trans-Dodecenoyl-CoA + H2O (R04170, EC 4.2.1.17). Catalysed by enoyl-CoA hydratase: Echs1; enoyl-CoA hydratase / long-chain 3-hydroxyacyl-CoA dehydrogenase: Mtpalpha.
(20) 2-trans-Dodecenoyl-CoA => Lauroyl-CoA. Lauroyl-CoA + NADP+ <=> 2-trans-Dodecenoyl-CoA + NADPH + H+ (R03856, EC 1.3.1.38). Catalysed by mitochondrial enoyl-[acyl-carrier protein] reductase / trans-2-enoyl-CoA reductase: 118466738.
(21) Lauroyl-CoA + Acetyl-CoA => 3-Oxotetradecanoyl-CoA. Lauroyl-CoA + Acetyl-CoA <=> CoA + 3-Oxotetradecanoyl-CoA (R03858, EC 2.3.1.16). Catalysed by acetyl-CoA acyltransferase 2: yip2; acetyl-CoA acyltransferase: Mtpbeta.
(22) 3-Oxotetradecanoyl-CoA <=> (S)-3-Hydroxytetradecanoyl-CoA. (S)-3-Hydroxytetradecanoyl-CoA + NAD+ <=> 3-Oxotetradecanoyl-CoA + NADH (R04739, EC 1.1.1.211). Catalysed by enoyl-CoA hydratase / long-chain 3-hydroxyacyl-CoA dehydrogenase: Mtpalpha.
(23) (S)-3-Hydroxytetradecanoyl-CoA <=> trans-Tetradec-2-enoyl-CoA. (S)-3-Hydroxytetradecanoyl-CoA <=> trans-Tetradec-2-enoyl-CoA + H2O (R04740, EC 4.2.1.17). Catalysed by enoyl-CoA hydratase: Echs1; enoyl-CoA hydratase / long-chain 3-hydroxyacyl-CoA dehydrogenase: Mtpalpha.
(24) trans-Tetradec-2-enoyl-CoA => Tetradecanoyl-CoA. Tetradecanoyl-CoA + NADP+ <=> trans-Tetradec-2-enoyl-CoA + NADPH + H+ (R03989, EC 1.3.1.38). Catalysed by mitochondrial enoyl-[acyl-carrier protein] reductase / trans-2-enoyl-CoA reductase: 118466738.
(25) Tetradecanoyl-CoA + Acetyl-CoA => 3-Oxopalmitoyl-CoA. Tetradecanoyl-CoA + Acetyl-CoA <=> CoA + 3-Oxopalmitoyl-CoA (R03991, EC 2.3.1.16). Catalysed by acetyl-CoA acyltransferase 2: yip2; acetyl-CoA acyltransferase: Mtpbeta.
(26) 3-Oxopalmitoyl-CoA <=> (S)-3-Hydroxyhexadecanoyl-CoA. (S)-3-Hydroxyhexadecanoyl-CoA + NAD+ <=> 3-Oxopalmitoyl-CoA + NADH + H+ (R04737, EC 1.1.1.211). Catalysed by enoyl-CoA hydratase / long-chain 3-hydroxyacyl-CoA dehydrogenase: Mtpalpha.
(27) (S)-3-Hydroxyhexadecanoyl-CoA <=> trans-Hexadec-2-enoyl-CoA. (S)-3-Hydroxyhexadecanoyl-CoA <=> trans-Hexadec-2-enoyl-CoA + H2O (R04738, EC 4.2.1.17). Catalysed by enoyl-CoA hydratase: Echs1; enoyl-CoA hydratase / long-chain 3-hydroxyacyl-CoA dehydrogenase: Mtpalpha.
(28) trans-Hexadec-2-enoyl-CoA => Palmitoyl-CoA. Palmitoyl-CoA + NADP+ <=> trans-Hexadec-2-enoyl-CoA + NADPH + H+ (R01278, EC 1.3.1.38). Catalysed by mitochondrial enoyl-[acyl-carrier protein] reductase / trans-2-enoyl-CoA reductase: 118466738.

[Further reactions]
  Palmitoyl-CoA => Hexadecanoic acid. Palmitoyl-CoA + H2O <=> CoA + Hexadecanoic acid (R01274, EC 3.1.2.22). Catalysed by palmitoyl-protein thioesterase: Ppt1 (118457333), Ppt2 (118459148).
  Malonyl-CoA + Very-long-chain acyl-CoA => Very-long-chain 3-oxoacyl-CoA. Very-long-chain acyl-CoA + Malonyl-CoA <=> Very-long-chain 3-oxoacyl-CoA + CO2 + CoA (R10825, EC 2.3.1.199). Catalysed by elongation of very long chain fatty acids protein 6: Baldspot (118466724); elongation of very long chain fatty acids protein 4: 118464188.
  Very-long-chain 3-oxoacyl-CoA => Very-long-chain (3R)-3-hydroxyacyl-CoA. Very-long-chain (3R)-3-hydroxyacyl-CoA + NADP+ <=> Very-long-chain 3-oxoacyl-CoA + NADPH + H+ (R10826, EC 1.1.1.330). Catalysed by 17beta-estradiol 17-dehydrogenase / very-long-chain 3-oxoacyl-CoA reductase: spidey (118468557).
  Very-long-chain (3R)-3-hydroxyacyl-CoA => Very-long-chain trans-2,3-dehydroacyl-CoA. Very-long-chain (3R)-3-hydroxyacyl-CoA <=> Very-long-chain trans-2,3-dehydroacyl-CoA + H2O (R10827, EC 4.2.1.134). Catalysed by very-long-chain (3R)-3-hydroxyacyl-CoA dehydratase: 118461803, Hacd1 (118461804).
  Very-long-chain trans-2,3-dehydroacyl-CoA => Long-chain acyl-CoA. Very-long-chain acyl-CoA + NADP+ <=> Very-long-chain trans-2,3-dehydroacyl-CoA + NADPH + H+ (R10828, EC 1.3.1.93). Catalysed by very-long-chain enoyl-CoA reductase: Sc2 (118464757).

This pathway is Fatty acid elongation - Anopheles albimanus.
KEGG pathway aali00062
Class: Metabolism > Lipid metabolism

[Modules complete in this genome]
  Fatty acid elongation in endoplasmic reticulum (M00415)
  Fatty acid elongation in mitochondria (M00085)
